Organism: Glycine max
Source: MapMan bin assignment (MapMan store resource 533)

Genes assigned to this bin (18):
LOC100801893, TUBB2, TUBB3, LOC100797894, LOC100797652, TUBB, LOC100819408, LOC100818878, LOC100784236, LOC100819883, LOC100801608, LOC100798849, LOC100816898, LOC100781525, LOC100793406, LOC100781043, TUBB1, LOC100788253

MapMan bin: Cytoskeleton organisation > microtubular network > alpha-beta-Tubulin heterodimer > component beta-Tubulin
Identifier: 20.1.1.2
Parent bin: Cytoskeleton organisation > microtubular network > alpha-beta-Tubulin heterodimer
